Porphyrin metabolism - Flavobacterium dauae
KEGG pathway fda00860
Organism: Flavobacterium dauae (Prokaryotes > Bacteria > Bacteroidota > Flavobacterium)
Genes are placed on KEGG's reference pathway by orthology. The organism may not use every step.
Class: Metabolism > Metabolism of cofactors and vitamins

Porphyrins are a group of chemical compounds with the backbone ring structure consisting of four linked pyrrole units. Metal complexes of porphyrins, as well as those of corrinoids with the one-carbon shorter ring structure, play important biological roles. They include iron-containing heme, magnesium-containing chlorophyll, nickel-containing coenzyme F430 and cobalt-containing cobamide (such as vitamin B12 coenzyme) as shown in this map.

## Heme biosynthesis, plants and bacteria, glutamate => heme (module M00121, complete in this genome)
(1) L-Glutamate => L-Glutamyl-tRNA(Glu). tRNA(Glu) + L-Glutamate + ATP <=> L-Glutamyl-tRNA(Glu) + Diphosphate + AMP (R05578, EC 6.1.1.17). Catalysed by glutamyl-tRNA synthetase: gltX (NU10_00180).
(2) L-Glutamyl-tRNA(Glu) => (S)-4-Amino-5-oxopentanoate. L-Glutamyl-tRNA(Glu) + NADPH + H+ <=> (S)-4-Amino-5-oxopentanoate + tRNA(Glu) + NADP+ (R04109, EC 1.2.1.70). Catalysed by glutamyl-tRNA reductase: hemA (NU10_10865).
(3) (S)-4-Amino-5-oxopentanoate => 5-Aminolevulinate. 5-Aminolevulinate <=> (S)-4-Amino-5-oxopentanoate (R02272, EC 5.4.3.8). Catalysed by glutamate-1-semialdehyde 2,1-aminomutase: hemL (NU10_01245).
(4) 5-Aminolevulinate => Porphobilinogen. 2 5-Aminolevulinate <=> Porphobilinogen + 2 H2O (R00036, EC 4.2.1.24). Catalysed by porphobilinogen synthase: hemB (NU10_10910).
(5) Porphobilinogen => Hydroxymethylbilane. 4 Porphobilinogen + H2O <=> Hydroxymethylbilane + 4 Ammonia (R00084, EC 2.5.1.61). Catalysed by hydroxymethylbilane synthase: hemC (NU10_10870).
(6) Hydroxymethylbilane => Uroporphyrinogen III. Hydroxymethylbilane <=> Uroporphyrinogen III + H2O (R03165, EC 4.2.1.75). Catalysed by uroporphyrinogen-III synthase: NU10_10385, NU10_10880.
(7) Uroporphyrinogen III => Coproporphyrinogen III. Uroporphyrinogen III <=> Coproporphyrinogen III + 4 CO2 (R03197, EC 4.1.1.37). Catalysed by uroporphyrinogen decarboxylase: hemE (NU10_10885).
(8) Coproporphyrinogen III => Protoporphyrinogen IX. Coproporphyrinogen III + Oxygen <=> Protoporphyrinogen IX + 2 CO2 + 2 H2O (R03220, EC 1.3.3.3). Catalysed by coproporphyrinogen III oxidase: hemF (NU10_10900).
(9) Protoporphyrinogen IX => Protoporphyrin. Protoporphyrinogen IX + 3 Acceptor <=> Protoporphyrin + 3 Reduced acceptor (R12605, EC 1.3.99.-). Catalysed by protoporphyrinogen IX oxidase: NU10_10850.
(10) Protoporphyrin => Heme. Protoporphyrin + Fe2+ <=> Heme + 2 H+ (R00310, EC 4.98.1.1). Catalysed by protoporphyrin/coproporphyrin ferrochelatase: hemH (NU10_10855).

## Further reactions
Cob(II)yrinate a,c diamide => Adenosyl cobyrinate a,c diamide. 2 ATP + 2 Cob(II)yrinate a,c diamide + [Reduced NADPH---hemoprotein reductase] <=> 2 Triphosphate + 2 Adenosyl cobyrinate a,c diamide + [Oxidized NADPH---hemoprotein reductase] (R12184, EC 2.5.1.17). Catalysed by cob(I)alamin adenosyltransferase: NU10_06355.
Coproporphyrin III => Fe-coproporphyrin III. Fe-coproporphyrin III + 2 H+ <=> Coproporphyrin III + Fe2+ (R11329, EC 4.99.1.9). Catalysed by protoporphyrin/coproporphyrin ferrochelatase: hemH.
Cob(I)yrinate a,c diamide => Adenosyl cobyrinate a,c diamide. Cob(I)yrinate a,c diamide + ATP <=> Adenosyl cobyrinate a,c diamide + Triphosphate (R05220, EC 2.5.1.17). Catalysed by cob(I)alamin adenosyltransferase: NU10_06355.
Uroporphyrinogen I => Coproporphyrinogen I. Uroporphyrinogen I <=> Coproporphyrinogen I + 4 CO2 (R04972, EC 4.1.1.37). Catalysed by uroporphyrinogen decarboxylase: hemE.
Heme => Heme O. Heme + H2O + trans,trans-Farnesyl diphosphate <=> Heme O + Diphosphate (R07411, EC 2.5.1.141). Catalysed by heme o synthase: cyoE (NU10_09305).
Heme O => Heme A. Heme O + H2O + 2 Acceptor <=> Heme A + 2 Reduced acceptor (R07412, EC 1.17.99.9). Catalysed by heme a synthase: NU10_06130.
Heme => Biliverdin-IX-delta + Fe2+. Heme + 3 Reduced acceptor + 3 Oxygen <=> Biliverdin-IX-delta + CO + Fe2+ + 3 Acceptor + 3 H2O (R11816, EC 1.14.99.58). Catalysed by heme oxygenase (biliverdin-IX-beta and delta-forming): NU10_10035.
Heme => Biliverdin-IX-beta + Fe2+. Heme + 3 Reduced acceptor + 3 Oxygen <=> Biliverdin-IX-beta + CO + Fe2+ + 3 Acceptor + 3 H2O (R11817, EC 1.14.99.58). Catalysed by heme oxygenase (biliverdin-IX-beta and delta-forming): NU10_10035.
Cob(I)alamin => Cobamide coenzyme. ATP + Cob(I)alamin <=> Triphosphate + Cobamide coenzyme (R01492, EC 2.5.1.17). Catalysed by cob(I)alamin adenosyltransferase: NU10_06355.
Cobinamide => Adenosyl cobinamide. ATP + Cobinamide <=> Triphosphate + Adenosyl cobinamide (R07268, EC 2.5.1.17). Catalysed by cob(I)alamin adenosyltransferase: NU10_06355.

## Modules complete in this genome
Heme biosynthesis, plants and bacteria, glutamate => heme (M00121)
